Acetyl-CoA biosynthesis in Gottfriedia solisilvae

Class: Metabolic intermediate biosynthesis. Proteins placed by automatic annotation (unreviewed entries).

Sub-pathway: acetyl-CoA from acetate
Step 1 of 2: acetate kinase (EC 2.7.2.1). Genes: ackA (GCM10007380_01520, A0A8J3ABI3)
  acetate + ATP = acetyl phosphate + ADP [RHEA:11352]
